MapMan bin: Amino acid metabolism > degradation > branched-chain amino acid > 3-hydroxyisobutyryl-CoA hydrolase (CHY)
Species: Anthoceros agrestis
Database: MapMan bin assignment (PLAZA 5.0)
Identifier: 4.2.7.4
Parent bin: Amino acid metabolism > degradation > branched-chain amino acid

Genes assigned to this bin (1):
- AagrBONN_evm.TU.Sc2ySwM_228.2836
